# Solute transport > primary active transport > VHP PPase family > proton-translocating pyrophosphatase (VHP1)

Organism: Physcomitrium patens
Source: MapMan bin assignment (MapMan store resource 542)

Genes assigned to this bin (3):
- pp3c1_2170v3.1
- pp3c1_2210v3.1
- pp3c1_2220v3.1

Identifier: 24.1.4.1
Parent bin: Solute transport > primary active transport > VHP PPase family
